A KEGG organism pathway
Organism: Miniopterus natalensis (Natal long-fingered bat) (Eukaryotes > Animals > Mammals > Chiroptera)
The steps and any description are KEGG's general ones. This genome's genes are matched to them by orthology.

Interactions and regulation (reference wiring, genes placed by orthology)
* Key: -> activation, -| inhibition, => induced expression, =| repressed expression, --- binding, -+- dissociation, ..> indirect effect, -/- lost interaction, ... state change.
* EGFR -> SHC1
* SHC1 -> SOS2/SOS1
* SOS2/SOS1 -> KRAS
* KRAS -> BRAF
* BRAF --- YWHAZ/YWHAQ/YWHAB
* BRAF phosphorylates MAP2K1
* MAP2K1 phosphorylates MAPK1/MAPK3
* MAPK1/MAPK3 -| CIC; TLE3 group (TLE3, TLE6, TLE2, TLE1, 107544921 [GRO]); ETV6/ETV7 (phosphorylation)
* MAPK1/MAPK3 phosphorylates ETS1
* ETS1 => PROX1
* TLE3 group =| NR2E1
* CIC =| NR2E1
* ETV6/ETV7 =| PROX1
* RASA1 -| KRAS
* ROS1 -> GRB2; PTPN11
* GRB2 -> SOS2/SOS1
* PTPN11 -> GRB2
* SPRY2 -| GRB2
* SPRY2 -> RASA3
* RASA3 -| KRAS
* PPP2CA/PPP2CB dephosphorylates KSR2 and BRAF
* KSR2 --- YWHAZ/YWHAQ/YWHAB
* CNKSR2 -> BRAF
* CNKSR2 --- SAMD10/SAMD12
* IPO7 -> MAPK1/MAPK3
* XPO1 -| ETV6/ETV7
* SIAH1/107541190 [SIAH1]/107542790 [SIAH1] --- TBL1X/TBL1XR1
* SIAH1/107541190 [SIAH1]/107542790 [SIAH1] -> UBE2D2 group (UBE2D2, UBE2D4, UBE2D1, UBE2D3, 107526862 [UBE2D], 107527552 [UBE2D], 107527562 [UBE2D], 107527563 [UBE2D], 107531636 [UBE2D], 107542505 [UBE2D])
* FRK phosphorylates DOK2
* SRC phosphorylates DOK2
* TEC phosphorylates DOK2
* RREB1 -| JUN
* JUN => BMP4; PFN1 group (PFN1, PFN3, PFN4, PFN2); DUSP10
* DUSP10 -| MAPK8/MAPK9/MAPK10 (dephosphorylation)
* MAPK8/MAPK9/MAPK10 phosphorylates JUN
* MAPK8/MAPK9/MAPK10 -| ETV6/ETV7 (phosphorylation)
* ETV6/ETV7 =| BMP4; PFN1 group; DUSP10
* RAC1 -> TNIK; MAP3K9
* TNIK phosphorylates MAP3K9 and MAP3K7
* TNIK --- TRAF6
* TRAF6 --- MAP3K7
* MAP3K7 phosphorylates MAP2K7 and MAP2K4
* MAP2K4 phosphorylates MAPK8/MAPK9/MAPK10
* MAP2K7 phosphorylates MAPK8/MAPK9/MAPK10
* MAP3K9 phosphorylates MAP2K7
* PPM1B -| MAP3K9; MAP3K7 (dephosphorylation)
* STRN3/STRN4/STRN --- MAPK8/MAPK9/MAPK10; MAP2K7; JUN
* CYLD -> TRAF6
* TAB2 --- TRAF6; MAP3K7
* MAP3K4 phosphorylates MAP2K3
* MAP2K3 phosphorylates MAPK12 group (MAPK12, MAPK11, MAPK13, MAPK14)
* MAPK12 group phosphorylates ATF2 and MEF2A
* MAPK12 group => TBX2 (indirect effect)
* ATF2 => DUOX1/DUOX2
* MEF2A => SOD2
* MAP3K5 phosphorylates MAP2K3
* MAP3K7 phosphorylates MAP2K3
* MAP3K9 phosphorylates MAP2K3
* BMP4 -> BMPR1B
* BMPR1B ..> MAPK12 group

Genes
* ETS1 (107530603): protein C-ets-1 isoform X1 [K02678]
* SOS2 (107525851): son of sevenless homolog 2 [K03099]
* SOS1 (107541780): son of sevenless homolog 1 isoform X1 [K03099]
* TRAF6 (107531990): TNF receptor-associated factor 6 [K03175; EC 2.3.2.27]
* ETV6 (107525310): transcription factor ETV6 isoform X1 [K03211]
* ETV7 (107545563): transcription factor ETV7 [K03211]
* RASA1 (107535058): ras GTPase-activating protein 1 [K04352]
* EGFR (107525996): epidermal growth factor receptor isoform X1 [K04361; EC 2.7.10.1]
* GRB2 (107536618): growth factor receptor-bound protein 2 isoform X1 [K04364]
* BRAF (107531103): serine/threonine-protein kinase B-raf isoform X1 [K04365; EC 2.7.11.1]
* MAP2K1 (107533801): dual specificity mitogen-activated protein kinase kinase 1 [K04368; EC 2.7.12.2]
* MAPK1 (107530451): mitogen-activated protein kinase 1 [K04371; EC 2.7.11.24]
* MAPK3 (107541504): LOW QUALITY PROTEIN: mitogen-activated protein kinase 3 [K04371; EC 2.7.11.24]
* PPP2CA (107525394): serine/threonine-protein phosphatase 2A catalytic subunit alpha isoform [K04382; EC 3.1.3.16]
* PPP2CB (107534103): serine/threonine-protein phosphatase 2A catalytic subunit beta isoform [K04382; EC 3.1.3.16]
* RAC1 (107537599): LOW QUALITY PROTEIN: ras-related C3 botulinum toxin substrate 1 [K04392]
* TAB2 (107545742): TGF-beta-activated kinase 1 and MAP3K7-binding protein 2 [K04404]
* MAP3K9 (107536244): LOW QUALITY PROTEIN: mitogen-activated protein kinase kinase kinase 9 [K04417; EC 2.7.11.25]
* MAP3K5 (107530984): mitogen-activated protein kinase kinase kinase 5 [K04426; EC 2.7.11.25]
* MAP3K7 (107533446): mitogen-activated protein kinase kinase kinase 7 isoform X1 [K04427; EC 2.7.11.25]
* MAP3K4 (107535728): mitogen-activated protein kinase kinase kinase 4 isoform X1 [K04428; EC 2.7.11.25]
* MAP2K4 (107544551): dual specificity mitogen-activated protein kinase kinase 4 [K04430; EC 2.7.12.2]
* MAP2K7 (107529906): dual specificity mitogen-activated protein kinase kinase 7 isoform X1 [K04431; EC 2.7.12.2]
* MAP2K3 (107542219): dual specificity mitogen-activated protein kinase kinase 3 [K04432; EC 2.7.12.2]
* MAPK8 (107527953): mitogen-activated protein kinase 8 isoform X1 [K04440; EC 2.7.11.24]
* MAPK9 (107528432): mitogen-activated protein kinase 9 isoform X1 [K04440; EC 2.7.11.24]
* MAPK10 (107537133): mitogen-activated protein kinase 10 isoform X1 [K04440; EC 2.7.11.24]
* MAPK12 (107536041): mitogen-activated protein kinase 12 [K04441; EC 2.7.11.24]
* MAPK11 (107536051): mitogen-activated protein kinase 11 [K04441; EC 2.7.11.24]
* MAPK13 (107545565): mitogen-activated protein kinase 13 [K04441; EC 2.7.11.24]
* MAPK14 (107545613): mitogen-activated protein kinase 14 isoform X1 [K04441; EC 2.7.11.24]
* JUN (107536966): transcription factor AP-1 [K04448]
* ATF2 (107532468): cyclic AMP-dependent transcription factor ATF-2 isoform X1 [K04450]
* PPM1B (107530348): protein phosphatase 1B isoform X1 [K04461; EC 3.1.3.16]
* TLE3 (107528150): transducin-like enhancer protein 3 isoform X1 [K04497]
* TLE6 (107544325): transducin-like enhancer protein 6 [K04497]
* TLE2 (107544326): transducin-like enhancer protein 2 isoform X1 [K04497]
* TLE1 (107544870): transducin-like enhancer protein 1 [K04497]
* 107544921: transducin-like enhancer protein 4 isoform X1 [K04497]
* SIAH1 (107537695): E3 ubiquitin-protein ligase SIAH1 [K04506; EC 2.3.2.27]
* 107541190: LOW QUALITY PROTEIN: E3 ubiquitin-protein ligase SIAH1-like [K04506; EC 2.3.2.27]
* 107542790: E3 ubiquitin-protein ligase SIAH1-like [K04506; EC 2.3.2.27]
* TBL1X (107533020): transducin (beta)-like 1 [K04508]
* TBL1XR1 (107541096): transducin (beta)-like 1 [K04508]
* SOD2 (107535719): superoxide dismutase [Mn], mitochondrial [K04564; EC 1.15.1.1]
* BMP4 (107525879): bone morphogenetic protein 4 [K04662]
* ROS1 (107526292): proto-oncogene tyrosine-protein kinase ROS [K05088; EC 2.7.10.1]
* SRC (107542143): proto-oncogene tyrosine-protein kinase Src [K05704; EC 2.7.10.2]
* PFN1 (107528063): profilin-1 [K05759]
* PFN3 (107529752): profilin-3 [K05759]
* PFN4 (107541791): profilin-4 [K05759]
* PFN2 (107543896): profilin-2 [K05759]
* SHC1 (107543890): SHC-transforming protein 1 isoform X1 [K06279]
* 107526862: ubiquitin-conjugating enzyme E2 D3-like [K06689; EC 2.3.2.23]
* 107527552: ubiquitin-conjugating enzyme E2 2-like [K06689; EC 2.3.2.23]
* 107527562: ubiquitin-conjugating enzyme E2-17 kDa-like [K06689; EC 2.3.2.23]
* 107527563: ubiquitin-conjugating enzyme E2-17 kDa-like isoform X1 [K06689; EC 2.3.2.23]
* UBE2D2 (107530137): ubiquitin-conjugating enzyme E2 D2 [K06689; EC 2.3.2.23]
* 107531636: ubiquitin-conjugating enzyme E2 D2B-like [K06689; EC 2.3.2.23]
* UBE2D4 (107542057): LOW QUALITY PROTEIN: ubiquitin-conjugating enzyme E2 D4 [K06689; EC 2.3.2.23]
* 107542505: ubiquitin-conjugating enzyme E2 D2B-like [K06689; EC 2.3.2.23]
* UBE2D1 (107543351): ubiquitin-conjugating enzyme E2 D1 [K06689; EC 2.3.2.23]
* UBE2D3 (107545515): ubiquitin-conjugating enzyme E2 D3 [K06689; EC 2.3.2.23]
* PTPN11 (107529574): tyrosine-protein phosphatase non-receptor type 11 [K07293; EC 3.1.3.48]
* TEC (107533349): tyrosine-protein kinase Tec [K07364; EC 2.7.10.2]
* KRAS (107525258): GTPase KRas [K07827]
* NR2E1 (107540677): nuclear receptor subfamily 2 group E member 1 [K08545]
* CYLD (107531025): ubiquitin carboxyl-terminal hydrolase CYLD [K08601; EC 3.4.19.12]
* TNIK (107529538): TRAF2 and NCK-interacting protein kinase [K08840; EC 2.7.11.1]
* FRK (107526310): tyrosine-protein kinase FRK [K08892; EC 2.7.10.2]
* MEF2A (107527685): myocyte-specific enhancer factor 2A isoform X1 [K09260]
* TBX2 (107530852): T-box transcription factor TBX2 [K10176]
* RASA3 (107536956): Ras GTPase-activating protein 3 [K12380]
* DUOX1 (107536153): dual oxidase 1 [K13411; EC 1.6.3.1, 1.11.1.-]
* DUOX2 (107536249): dual oxidase 2 [K13411; EC 1.6.3.1, 1.11.1.-]
* BMPR1B (107531931): bone morphogenetic protein receptor type-1B isoform X1 [K13578; EC 2.7.11.30]
* XPO1 (107537912): exportin-1 [K14290]
* YWHAZ (107526139): 14-3-3 protein zeta/delta [K16197]
* YWHAQ (107526642): 14-3-3 protein theta [K16197]
* YWHAB (107530918): 14-3-3 protein beta/alpha [K16197]
* SPRY2 (107545907): protein sprouty homolog 2 [K17383]
* CNKSR2 (107526805): connector enhancer of kinase suppressor of Ras 2 [K17536]
* STRN3 (107534414): LOW QUALITY PROTEIN: striatin-3 [K17608]
* STRN4 (107536721): striatin-4 [K17608]
* STRN (107541801): striatin [K17608]
* KSR2 (107528482): kinase suppressor of Ras 2 [K18529; EC 2.7.11.1]
* RREB1 (107529120): ras-responsive element-binding protein 1 isoform X1 [K20210]
* PROX1 (107546294): prospero homeobox protein 1 [K20211]
* DUSP10 (107543578): dual specificity protein phosphatase 10 [K20216; EC 3.1.3.16, 3.1.3.48]
* IPO7 (107532287): importin-7 [K20223]
* CIC (107534228): protein capicua homolog isoform X1 [K20225]
* DOK2 (107543543): docking protein 2 [K20234]
* SAMD10 (107529681): sterile alpha motif domain-containing protein 10/12 [K28209]
* SAMD12 (107533184): sterile alpha motif domain-containing protein 10/12 [K28209]

This pathway is MAPK signaling pathway - fly - Miniopterus natalensis (Natal long-fingered bat).
KEGG pathway mna04013
Class: Environmental Information Processing > Signal transduction
